Organism: Floricoccus penangensis ML061-4, genome GCF_023704295.1 (Bacilli); 3 of 14 orthologous groups of one pathway present.

- GlnS, Glutamyl-tRNA synthetase (COG0008; EC 6.1.1.17): KIW23_RS09500 (WP_251314743.1, 486 aa)
  tRNA(Glu) + L-glutamate + ATP = L-glutamyl-tRNA(Glu) + AMP + diphosphate
- HemN, Coproporphyrinogen III oxidase, SAM-dependent (COG0635; EC 1.3.98.3): KIW23_RS02935 (WP_251315295.1, 372 aa)
  coproporphyrinogen III + 2 S-adenosyl-L-methionine = protoporphyrinogen IX + 2 5'-deoxyadenosine + 2 L-methionine + 2 CO2
- FldA, Protoporphyrinogen IX dehydrogenase (menaquionone) (COG0716; EC 1.3.5.3): KIW23_RS07005 (WP_083312905.1, 147 aa)
  protoporphyrinogen IX + 3 a quinone = protoporphyrin IX + 3 a quinol
Not found in this genome: HemA (COG0373), HemL (COG0001), HemB (COG0113), HemC (COG0181), HemD (COG1587), HemE (COG0407), HemF (COG0408), HemY (COG1232), HemJ (COG1981), HemH (COG0276), CysG2 (COG1648)

Pathway or system: Heme biosynthesis.
